Organism: Pseudoflavonifractor capillosus ATCC 29799. Proteins placed by automatic annotation (unreviewed entries).

Member: 3-deoxy-8-phosphooctulonate synthase (EC 2.5.1.55). Genes: kdsA (BACCAP_01596, A6NTR7)
  D-arabinose 5-phosphate + phosphoenolpyruvate + H2O = 3-deoxy-alpha-D-manno-2-octulosonate-8-phosphate + phosphate [RHEA:14053]

Pathway: lipopolysaccharide biosynthesis (bacterial outer membrane biogenesis) in Pseudoflavonifractor capillosus ATCC 29799.
